DNA replication in Steatornis caripensis

Class: Genetic information processing. Proteins placed by automatic annotation (unreviewed entries).

Member: ribonucleoside-diphosphate reductase (EC 1.17.4.1). Genes: Rrm1_1 (STECAR_R14698, A0A7K6W692)
  a 2'-deoxyribonucleoside 5'-diphosphate + [thioredoxin]-disulfide + H2O = a ribonucleoside 5'-diphosphate + [thioredoxin]-dithiol [RHEA:23252]
